UMP biosynthesis via de novo pathway in Trema orientale

Class: Pyrimidine metabolism. Proteins placed by automatic annotation (unreviewed entries).

Sub-pathway: (S)-dihydroorotate from bicarbonate
Step 1 of 3: carbamoyl-phosphate synthase (ammonia) (EC 6.3.4.16). Genes: TorRG33x02_079790 (A0A2P5FF19)
  hydrogencarbonate + NH4(+) + 2 ATP = carbamoyl phosphate + 2 ADP + phosphate + 2 H(+) [RHEA:18029]
Step 2 of 3: aspartate carbamoyltransferase (EC 2.1.3.2). Genes: TorRG33x02_122360 (A0A2P5F299)
  carbamoyl phosphate + L-aspartate = N-carbamoyl-L-aspartate + phosphate + H(+) [RHEA:20013]
Step 3 of 3: dihydroorotase (EC 3.5.2.3). Genes: TorRG33x02_321140 (A0A2P5BHC9)
  (S)-dihydroorotate + H2O = N-carbamoyl-L-aspartate + H(+) [RHEA:24296]

Sub-pathway: orotate from (S)-dihydroorotate (quinone route)
Step 1 of 1: dihydroorotate dehydrogenase (quinone) (EC 1.3.5.2). Genes: TorRG33x02_130490 (A0A2P5F0C1)
  (S)-dihydroorotate + a quinone = orotate + a quinol [RHEA:30187]

Sub-pathway: UMP from orotate
Step 2 of 2: orotidine-5'-phosphate decarboxylase (EC 4.1.1.23); orotate phosphoribosyltransferase (EC 2.4.2.10). Genes: TorRG33x02_220440 (A0A2P5E9F4)
  orotidine 5'-phosphate + H(+) = UMP + CO2 [RHEA:11596]
  orotidine 5'-phosphate + diphosphate = orotate + 5-phospho-alpha-D-ribose 1-diphosphate [RHEA:10380]
